A KEGG organism pathway
Organism: Acetobacter tropicalis (Prokaryotes > Bacteria > Alphaproteobacteria > Acetobacter)
Genes are placed on KEGG's reference pathway by orthology. The organism may not use every step.

## Reaction sequence 1
1) Malonyl-[acyl-carrier protein] => Malonyl-[acp] methyl ester. S-Adenosyl-L-methionine + Malonyl-[acyl-carrier protein] <=> S-Adenosyl-L-homocysteine + Malonyl-[acp] methyl ester (R09543, EC 2.1.1.197). Catalysed by malonyl-CoA O-methyltransferase: bioD (CIW82_12305).
2) Malonyl-[acp] methyl ester => 3-Ketoglutaryl-[acp] methyl ester. Malonyl-[acp] methyl ester + Malonyl-[acyl-carrier protein] <=> 3-Ketoglutaryl-[acp] methyl ester + CO2 + Acyl-carrier protein (R10115, EC 2.3.1.179). Catalysed by 3-oxoacyl-[acyl-carrier-protein] synthase II: fabF (CIW82_12770).
3) 3-Ketoglutaryl-[acp] methyl ester => 3-Hydroxyglutaryl-[acp] methyl ester. 3-Ketoglutaryl-[acp] methyl ester + NADPH + H+ <=> 3-Hydroxyglutaryl-[acp] methyl ester + NADP+ (R10116, EC 1.1.1.100). Catalysed by 3-oxoacyl-[acyl-carrier protein] reductase: CIW82_02415, CIW82_03010, CIW82_05350, CIW82_10155, fabG (CIW82_12780).
4) 3-Hydroxyglutaryl-[acp] methyl ester => Enoylglutaryl-[acp] methyl ester. 3-Hydroxyglutaryl-[acp] methyl ester <=> Enoylglutaryl-[acp] methyl ester + H2O (R10117, EC 4.2.1.59). Catalysed by 3-hydroxyacyl-[acyl-carrier-protein] dehydratase: fabZ (CIW82_17095).
5) Enoylglutaryl-[acp] methyl ester => Glutaryl-[acp] methyl ester. Enoylglutaryl-[acp] methyl ester + NADPH + H+ <=> Glutaryl-[acp] methyl ester + NADP+ (R10118, EC 1.3.1.10). Catalysed by enoyl-[acyl-carrier protein] reductase I: CIW82_12635.
6) Glutaryl-[acp] methyl ester => 3-Ketopimeloyl-[acp] methyl ester. Glutaryl-[acp] methyl ester + Malonyl-[acyl-carrier protein] <=> 3-Ketopimeloyl-[acp] methyl ester + CO2 + Acyl-carrier protein (R10119, EC 2.3.1.179). Catalysed by 3-oxoacyl-[acyl-carrier-protein] synthase II: fabF.
7) 3-Ketopimeloyl-[acp] methyl ester => 3-Hydroxypimeloyl-[acp] methyl ester. 3-Ketopimeloyl-[acp] methyl ester + NADPH + H+ <=> 3-Hydroxypimeloyl-[acp] methyl ester + NADP+ (R10120, EC 1.1.1.100). Catalysed by 3-oxoacyl-[acyl-carrier protein] reductase: CIW82_02415, CIW82_03010, CIW82_05350, CIW82_10155, fabG.
8) 3-Hydroxypimeloyl-[acp] methyl ester => Enoylpimeloyl-[acp] methyl ester. 3-Hydroxypimeloyl-[acp] methyl ester <=> Enoylpimeloyl-[acp] methyl ester + H2O (R10121, EC 4.2.1.59). Catalysed by 3-hydroxyacyl-[acyl-carrier-protein] dehydratase: fabZ.
9) Enoylpimeloyl-[acp] methyl ester => Pimeloyl-[acyl-carrier protein] methyl ester. Enoylpimeloyl-[acp] methyl ester + NADPH + H+ <=> Pimeloyl-[acyl-carrier protein] methyl ester + NADP+ (R10122, EC 1.3.1.10). Catalysed by enoyl-[acyl-carrier protein] reductase I: CIW82_12635.
10) Pimeloyl-[acyl-carrier protein] methyl ester => Pimeloyl-[acyl-carrier protein]. Pimeloyl-[acyl-carrier protein] methyl ester + H2O <=> Pimeloyl-[acyl-carrier protein] + Methanol (R09725, EC 3.1.1.85). Catalysed by pimeloyl-[acyl-carrier protein] methyl ester esterase: CIW82_12300.

## Reaction sequence 2
1) Pimeloyl-[acyl-carrier protein] => 8-Amino-7-oxononanoate. Pimeloyl-[acyl-carrier protein] + L-Alanine <=> 8-Amino-7-oxononanoate + Acyl-carrier protein + CO2 (R10124, EC 2.3.1.47). Catalysed by 8-amino-7-oxononanoate synthase: CIW82_12295.
2) New starting compound: Pimeloyl-CoA => 8-Amino-7-oxononanoate. Pimeloyl-CoA + L-Alanine <=> 8-Amino-7-oxononanoate + CoA + CO2 (R03210, EC 2.3.1.47). Catalysed by 8-amino-7-oxononanoate synthase: CIW82_12295.
3) 8-Amino-7-oxononanoate => 7,8-Diaminononanoate. S-Adenosyl-L-methionine + 8-Amino-7-oxononanoate <=> S-Adenosyl-4-methylthio-2-oxobutanoate + 7,8-Diaminononanoate (R03231, EC 2.6.1.62). Catalysed by adenosylmethionine---8-amino-7-oxononanoate aminotransferase: CIW82_12290.
4) 7,8-Diaminononanoate => Dethiobiotin. ATP + 7,8-Diaminononanoate + CO2 <=> ADP + Orthophosphate + Dethiobiotin (R03182, EC 6.3.3.3). Catalysed by dethiobiotin synthetase: bioD.
5) Dethiobiotin => Biotin. Dethiobiotin + Sulfur donor + 2 S-Adenosyl-L-methionine + 2 e- + 2 H+ <=> Biotin + 2 L-Methionine + 2 5'-Deoxyadenosine (R01078, EC 2.8.1.6). Catalysed by biotin synthase: bioB (CIW82_12670).

## Further reactions
* 8-Amino-7-(carboxyamino)nonanoate => Dethiobiotin. 8-Amino-7-(carboxyamino)nonanoate + ATP <=> Dethiobiotin + ADP + Orthophosphate (R12934, EC 6.3.3.3). Catalysed by dethiobiotin synthetase: bioD.
* Biotin => Biotinyl-5'-AMP. ATP + Biotin <=> Diphosphate + Biotinyl-5'-AMP (R01074, EC 6.3.4.15). Catalysed by BirA family transcriptional regulator, biotin operon repressor / biotin---[acetyl-CoA-carboxylase] ligase: CIW82_15940.
* Biotinyl-5'-AMP => Holo-[carboxylase]. Biotinyl-5'-AMP + Apo-[carboxylase] <=> AMP + Holo-[carboxylase] (R05145, EC 6.3.4.15). Catalysed by BirA family transcriptional regulator, biotin operon repressor / biotin---[acetyl-CoA-carboxylase] ligase: CIW82_15940.

## Other genes on the map
* CIW82_15840: 8-amino-7-oxononanoate synthase [K00654; EC 2.3.1.50]

This pathway is Biotin metabolism - Acetobacter tropicalis.
KEGG pathway ato00780
Class: Metabolism > Metabolism of cofactors and vitamins

Biotin (vitamin H or vitamin B7) is the essential cofactor of biotin-dependent carboxylases, such as pyruvate carboxylase and acetyl-CoA carboxylase. Mammals cannot synthesize biotin, while in bacteria, fungi, and plants it is synthesized from pimelate thioester through different pathways. In E. coli and many organisms, pimelate thioester is derived from malonyl-ACP. The pathway starts with the methylation to malonyl-ACP methyl ester, followed by the fatty acid chain elongation cycle to form pimeloyl-ACP methyl ester, which is then demethylated to form pimeloyl-ACP. Pimeloyl-ACP is converted to biotin through the final four steps in the biotin bicyclic ring assembly, which are conserved among biotin-producing organisms. In B. subtilis, biotin is derived from pimeloyl-ACP formed by oxidative cleavage of long-chain acyl-ACPs. Some bacteria synthesize biotin from pimeloyl-CoA derived from pimelate. Biotin is covalently attached to biotin-dependent carboxylase by biotin protein ligase, also known as holocarboxylase synthase in mammals, to form an active holocarboxylase. After degradation of the biotinylated carboxylase into biocytin, it is further degraded by biotinidase to release free biotin, which is recycled in holocarboxylase synthesis. Biotin is catabolized by beta-oxidation of the valeric acid side chain or oxidation of sulfur in the heterocyclic ring.

## Modules complete in this genome
* Biotin biosynthesis, pimeloyl-ACP/CoA => biotin (M00123)
* Pimeloyl-ACP biosynthesis, BioC-BioH pathway, malonyl-ACP => pimeloyl-ACP (M00572)
